# Bacterial secretion system - Rhizobium oryzihabitans
KEGG pathway roy03070
Organism: Rhizobium oryzihabitans (Prokaryotes > Bacteria > Alphaproteobacteria > Rhizobium)
The steps and any description are KEGG's general ones. This genome's genes are matched to them by orthology.
Class: Environmental Information Processing > Membrane transport

Genes
  G3A56_13145: HlyD family type I secretion periplasmic adaptor subunit [K11003]
  G3A56_13150: type I secretion system permease/ATPase [K11004]
  G3A56_03290: protein translocase subunit SecDF [K12257]
  secE (G3A56_00310): preprotein translocase subunit SecE [K03073]
  secG (G3A56_03040): preprotein translocase subunit SecG [K03075]
  secY (G3A56_00490): preprotein translocase subunit SecY [K03076]
  yajC (G3A56_03285): preprotein translocase subunit YajC [K03210]
  yidC (G3A56_09550): membrane protein insertase YidC [K03217]
  secA (G3A56_19395): preprotein translocase subunit SecA [K03070; EC 7.4.2.8]
  ftsY (G3A56_12300): signal recognition particle-docking protein FtsY [K03110]
  secB (G3A56_11590): protein-export chaperone SecB [K03071]
  ffh (G3A56_12280): signal recognition particle protein [K03106; EC 3.6.5.4]
  G3A56_02625: twin-arginine translocase TatA/TatE family subunit [K03116]
  tatB (G3A56_02630): twin-arginine translocase subunit TatB [K03117]
  tatC (G3A56_02635): twin-arginine translocase subunit TatC [K03118]
  G3A56_28240: TrbC/VirB2 family protein [K03197]
  G3A56_28235: type IV secretion system protein VirB3 [K03198]
  virB9 (G3A56_28270): P-type conjugative transfer protein VirB9 [K03204]
  G3A56_28260: type IV secretion system protein [K03201]
  G3A56_28265: type VI secretion protein [K03203]
  G3A56_28275: TrbI/VirB10 family protein [K03195]
  G3A56_28230: VirB4 family type IV secretion/conjugal transfer ATPase [K03199; EC 7.4.2.8]
  virB11 (G3A56_28280): P-type DNA transfer ATPase VirB11 [K03196; EC 7.4.2.8]
  traG (G3A56_26965): Ti-type conjugative transfer system protein TraG [K03205; EC 7.4.2.8]
  G3A56_28285: type IV secretory system conjugative DNA transfer family protein [K03205; EC 7.4.2.8]
